FAD biosynthesis in Candidatus Competibacter denitrificans Run_A_D11

Class: Cofactor biosynthesis. Proteins placed by automatic annotation (unreviewed entries).

Sub-pathway: FAD from FMN
Step 1 of 1: FAD synthase (EC 2.7.7.2); riboflavin kinase (EC 2.7.1.26). Genes: ribF (BN873_70025, W6M8E9)
  FMN + ATP + H(+) = FAD + diphosphate [RHEA:17237]
  riboflavin + ATP = FMN + ADP + H(+) [RHEA:14357]
